Metabolic network seed_Seed122586_1 of Neisseria meningitidis serogroup B (strain ATCC BAA-335 / MC58): one group of reactions.

- (S)-2-Aceto-2-hydroxybutanoate pyruvate-lyase (carboxylating) (rxn03194): 2-oxobutanoate + 2-(1-hydroxyethyl)thiamine diphosphate <=> thiamine diphosphate + (S)-2-ethyl-2-hydroxy-3-oxobutanoate [cytoplasm]. Genes: peg.1516 and peg.1517
- menaquinone biosynthesis protein-related (rxn04675): 2-oxoglutarate + H(+) + isochorismate => (1R,6R)-6-hydroxy-2-succinyl-cyclohexa-2,4-diene-1-carboxylate + CO2 + pyruvate [cytoplasm]
- Sedoheptulose-7-phosphate:D-glyceraldehyde-3-phosphate glycolaldehyde transferase (rxn01200): alpha-D-ribofuranose 5-phosphate + D-xylulose 5-phosphate <=> D-glyceraldehyde 3-phosphate + 2 H(+) + D-sedoheptulose 7-phosphate [cytoplasm]. Genes: peg.1402
- 2-Acetolactate pyruvate-lyase (carboxylating) (rxn02185): (2S)-2-acetolactate + thiamine diphosphate <=> 2-(1-hydroxyethyl)thiamine diphosphate + pyruvate [cytoplasm]. Genes: peg.1516 and peg.1517
- D-Fructose 6-phosphate:D-glyceraldehyde-3-phosphate glycolaldehyde transferase (rxn00785): beta-D-fructose 6-phosphate + D-glyceraldehyde 3-phosphate <=> D-xylulose 5-phosphate + D-erythrose 4-phosphate [cytoplasm]. Genes: peg.1402
- sedoheptulose-7-phosphate:D-glyceraldehyde-3-phosphate glyceronetransferase (rxn01333): beta-D-fructose 6-phosphate + D-erythrose 4-phosphate <=> D-glyceraldehyde 3-phosphate + D-sedoheptulose 7-phosphate [cytoplasm]. Genes: peg.1070 or peg.334
- 1-Deoxy-D-xylulose-5-phosphate pyruvate-lyase (carboxylating) (rxn03909): D-glyceraldehyde 3-phosphate + H(+) + pyruvate => CO2 + 1-deoxy-D-xylulose 5-phosphate [cytoplasm]. Genes: peg.1797

Group: Transferases: transferring aldehyde or ketonic groups (EC 2.2)
